Protoporphyrin-IX biosynthesis in Erithacus rubecula

Class: Porphyrin-containing compound metabolism. Proteins placed by automatic annotation (unreviewed entries).

Sub-pathway: 5-aminolevulinate from glycine
Step 1 of 1: 5-aminolevulinate synthase (EC 2.3.1.37). Genes: Alas1 (ERIRUB_R10023, A0A7K7H1C6)
  succinyl-CoA + glycine + H(+) = 5-aminolevulinate + CO2 + CoA [RHEA:12921]

Sub-pathway: coproporphyrinogen-III from 5-aminolevulinate
Step 1 of 4: porphobilinogen synthase (EC 4.2.1.24). Genes: Alad (ERIRUB_R11215, A0A7K7GE42)
  2 5-aminolevulinate = porphobilinogen + 2 H2O + H(+) [RHEA:24064]
Step 2 of 4: hydroxymethylbilane synthase (EC 2.5.1.61). Genes: Hmbs (ERIRUB_R06208, A0A7K7GF67)
  4 porphobilinogen + H2O = hydroxymethylbilane + 4 NH4(+) [RHEA:13185]
Step 3 of 4: uroporphyrinogen-III synthase (EC 4.2.1.75). Genes: Uros (ERIRUB_R06489, A0A7K7G1P5)
  hydroxymethylbilane = uroporphyrinogen III + H2O [RHEA:18965]
Step 4 of 4: uroporphyrinogen decarboxylase (EC 4.1.1.37). Genes: Urod (ERIRUB_R13849, A0A7K7GBR6)
  uroporphyrinogen III + 4 H(+) = coproporphyrinogen III + 4 CO2 [RHEA:19865]
  uroporphyrinogen I + 4 H(+) = coproporphyrinogen I + 4 CO2 [RHEA:31239]

Sub-pathway: protoporphyrinogen-IX from coproporphyrinogen-III (O2 route)
Step 1 of 1: coproporphyrinogen oxidase (EC 1.3.3.3). Genes: Cpox (ERIRUB_R02358, A0A7K7GNW0)
  coproporphyrinogen III + O2 + 2 H(+) = protoporphyrinogen IX + 2 CO2 + 2 H2O [RHEA:18257]
